UMP biosynthesis via de novo pathway in Aneurinibacillus danicus

Class: Pyrimidine metabolism. Proteins placed by automatic annotation (unreviewed entries).

Sub-pathway: (S)-dihydroorotate from bicarbonate
Step 1 of 3: carbamoyl-phosphate synthase (glutamine-hydrolyzing) (EC 6.3.5.5); glutaminase (EC 3.5.1.2). Genes: pyrAA (ADA01nite_01690, A0A511V1F6), carA (ADA01nite_35000, A0A511VAT3)
  hydrogencarbonate + L-glutamine + 2 ATP + H2O = carbamoyl phosphate + L-glutamate + 2 ADP + phosphate + 2 H(+) [RHEA:18633]
  L-glutamine + H2O = L-glutamate + NH4(+) [RHEA:15889]
Step 1 of 3: carbamoyl-phosphate synthase (glutamine-hydrolyzing) (EC 6.3.5.5); carbamoyl-phosphate synthase (ammonia) (EC 6.3.4.16). Genes: carB (ADA01nite_01680, A0A511V448), carB (ADA01nite_35010, A0A511VCF0)
  hydrogencarbonate + L-glutamine + 2 ATP + H2O = carbamoyl phosphate + L-glutamate + 2 ADP + phosphate + 2 H(+) [RHEA:18633]
  hydrogencarbonate + NH4(+) + 2 ATP = carbamoyl phosphate + 2 ADP + phosphate + 2 H(+) [RHEA:18029]
Step 2 of 3: aspartate carbamoyltransferase (EC 2.1.3.2). Genes: pyrB (ADA01nite_17730, A0A511V9N6)
  carbamoyl phosphate + L-aspartate = N-carbamoyl-L-aspartate + phosphate + H(+) [RHEA:20013]
Step 3 of 3: dihydroorotase (EC 3.5.2.3). Genes: pyrC (ADA01nite_01700, A0A511V1D9)
  (S)-dihydroorotate + H2O = N-carbamoyl-L-aspartate + H(+) [RHEA:24296]

Sub-pathway: orotate from (S)-dihydroorotate (NAD(+) route)
Step 1 of 1: dihydroorotate dehydrogenase (NAD(+)) (EC 1.3.1.14). Genes: pyrD (ADA01nite_01660, A0A511V1B2)
  (S)-dihydroorotate + NAD(+) = orotate + NADH + H(+) [RHEA:13513]
  (S)-dihydroorotate + A = orotate + AH2 [RHEA:18073]

Sub-pathway: UMP from orotate
Step 1 of 2: orotate phosphoribosyltransferase (EC 2.4.2.10). Genes: pyrE (ADA01nite_01640, A0A511V1C1)
  orotidine 5'-phosphate + diphosphate = orotate + 5-phospho-alpha-D-ribose 1-diphosphate [RHEA:10380]
Step 2 of 2: orotidine-5'-phosphate decarboxylase (EC 4.1.1.23). Genes: pyrF_1 (ADA01nite_01650, A0A511V1D5)
  orotidine 5'-phosphate + H(+) = UMP + CO2 [RHEA:11596]

Not placed at a step:
Other members. Genes: pyrK (ADA01nite_01670, A0A511V1C6)
